# AALP_AA8G200700 targets

Organism: Arabis alpina
Source: PlantRegMap
Method: promoter motif matches that lie in conserved elements or pass the FunTFBS conservation filter

Targets with a functional binding site (FunTFBS) (363):
AALP_AA1G002800, AALP_AA1G028500, AALP_AA1G049400, AALP_AA1G057600, AALP_AA1G062100, AALP_AA1G083900, AALP_AA1G084600, AALP_AA1G103000, AALP_AA1G109200, AALP_AA1G113900, AALP_AA1G118200, AALP_AA1G120400, AALP_AA1G125800, AALP_AA1G131500, AALP_AA1G150200, AALP_AA1G154400, AALP_AA1G158800, AALP_AA1G167900, AALP_AA1G168900, AALP_AA1G173700, AALP_AA1G177200, AALP_AA1G192600, AALP_AA1G204700, AALP_AA1G204800, AALP_AA1G219800,
AALP_AA1G219900, AALP_AA1G229400, AALP_AA1G235500, AALP_AA1G252200, AALP_AA1G258100, AALP_AA1G258200, AALP_AA1G258500, AALP_AA1G268900, AALP_AA1G269700, AALP_AA1G274100, AALP_AA1G276000, AALP_AA1G278200, AALP_AA1G279500, AALP_AA1G285200, AALP_AA1G306900, AALP_AA1G318800, AALP_AA1G328700, AALP_AA1G333700, AALP_AA1G339800, AALP_AA1G342000, AALP_AA1G342100, AALP_AA1G347600, AALP_AA2G009700, AALP_AA2G011000, AALP_AA2G017800,
AALP_AA2G051800, AALP_AA2G055200, AALP_AA2G061000, AALP_AA2G063000, AALP_AA2G065000, AALP_AA2G071300, AALP_AA2G076500, AALP_AA2G090800, AALP_AA2G102900, AALP_AA2G105400, AALP_AA2G116500, AALP_AA2G126700, AALP_AA2G135800, AALP_AA2G145400, AALP_AA2G152000, AALP_AA2G158200, AALP_AA2G161000, AALP_AA2G168600, AALP_AA2G176800, AALP_AA2G177100, AALP_AA2G213100, AALP_AA2G223500, AALP_AA2G240100, AALP_AA2G249000, AALP_AA2G257300,
AALP_AA3G002000, AALP_AA3G006900, AALP_AA3G009700, AALP_AA3G017000, AALP_AA3G018000, AALP_AA3G036300, AALP_AA3G050900, AALP_AA3G060500, AALP_AA3G066900, AALP_AA3G067000, AALP_AA3G068000, AALP_AA3G068400, AALP_AA3G077700, AALP_AA3G092800, AALP_AA3G100000, AALP_AA3G102700, AALP_AA3G115800, AALP_AA3G121000, AALP_AA3G123900, AALP_AA3G124000, AALP_AA3G124100, AALP_AA3G135100, AALP_AA3G142800, AALP_AA3G142900, AALP_AA3G152200,
AALP_AA3G152900, AALP_AA3G165200, AALP_AA3G209500, AALP_AA3G223900, AALP_AA3G244500, AALP_AA3G244800, AALP_AA3G252700, AALP_AA3G270400, AALP_AA3G283700, AALP_AA3G292100, AALP_AA3G293600, AALP_AA3G322000, AALP_AA3G332200, AALP_AA3G334900, AALP_AA3G350500, AALP_AA3G350700, AALP_AA3G355200, AALP_AA3G357700, AALP_AA3G372700, AALP_AA4G000200, AALP_AA4G002100, AALP_AA4G006500, AALP_AA4G015400, AALP_AA4G025200, AALP_AA4G026700,
AALP_AA4G032900, AALP_AA4G035600, AALP_AA4G041000, AALP_AA4G046200, AALP_AA4G064000, AALP_AA4G066900, AALP_AA4G080700, AALP_AA4G097100, AALP_AA4G101400, AALP_AA4G120400, AALP_AA4G120500, AALP_AA4G128000, AALP_AA4G129500, AALP_AA4G136200, AALP_AA4G145400, AALP_AA4G145500, AALP_AA4G152000, AALP_AA4G163800, AALP_AA4G168300, AALP_AA4G168700, AALP_AA4G171400, AALP_AA4G177900, AALP_AA4G192800, AALP_AA4G192900, AALP_AA4G193000,
AALP_AA4G203900, AALP_AA4G204400, AALP_AA4G204500, AALP_AA4G207400, AALP_AA4G209100, AALP_AA4G215700, AALP_AA4G220500, AALP_AA4G220600, AALP_AA4G224000, AALP_AA4G242400, AALP_AA4G243100, AALP_AA4G243200, AALP_AA4G258900, AALP_AA4G268500, AALP_AA5G000600, AALP_AA5G000700, AALP_AA5G002300, AALP_AA5G004100, AALP_AA5G018400, AALP_AA5G033300, AALP_AA5G036000, AALP_AA5G053400, AALP_AA5G062100, AALP_AA5G067700, AALP_AA5G079900,
AALP_AA5G086100, AALP_AA5G097600, AALP_AA5G101800, AALP_AA5G116900, AALP_AA5G122700, AALP_AA5G124000, AALP_AA5G124100, AALP_AA5G124600, AALP_AA5G134100, AALP_AA5G139700, AALP_AA5G151800, AALP_AA5G152500, AALP_AA5G152900, AALP_AA5G154500, AALP_AA5G158100, AALP_AA5G158500, AALP_AA5G159200, AALP_AA5G165700, AALP_AA5G165900, AALP_AA5G181500, AALP_AA5G188400, AALP_AA5G195500, AALP_AA5G199700, AALP_AA5G201600, AALP_AA5G211400,
AALP_AA5G217900, AALP_AA5G221600, AALP_AA5G233000, AALP_AA5G234500, AALP_AA5G235400, AALP_AA5G248500, AALP_AA5G253000, AALP_AA5G256900, AALP_AA5G265300, AALP_AA5G291700, AALP_AA5G293400, AALP_AA5G293500, AALP_AA6G005900, AALP_AA6G012600, AALP_AA6G014200, AALP_AA6G038700, AALP_AA6G055100, AALP_AA6G065600, AALP_AA6G075000, AALP_AA6G084200, AALP_AA6G093800, AALP_AA6G111400, AALP_AA6G125000, AALP_AA6G130300, AALP_AA6G139100,
AALP_AA6G154600, AALP_AA6G156400, AALP_AA6G158800, AALP_AA6G170900, AALP_AA6G171600, AALP_AA6G192300, AALP_AA6G230800, AALP_AA6G235000, AALP_AA6G236000, AALP_AA6G241100, AALP_AA6G245100, AALP_AA6G272100, AALP_AA6G285400, AALP_AA6G285500, AALP_AA6G290000, AALP_AA6G293300, AALP_AA6G310000, AALP_AA6G310900, AALP_AA6G312900, AALP_AA6G330600, AALP_AA6G333500, AALP_AA6G345300, AALP_AA7G004500, AALP_AA7G014200, AALP_AA7G036400,
AALP_AA7G041000, AALP_AA7G051800, AALP_AA7G056800, AALP_AA7G077200, AALP_AA7G085100, AALP_AA7G092700, AALP_AA7G095300, AALP_AA7G095700, AALP_AA7G098000, AALP_AA7G103100, AALP_AA7G103700, AALP_AA7G118300, AALP_AA7G132700, AALP_AA7G143100, AALP_AA7G143200, AALP_AA7G153100, AALP_AA7G161100, AALP_AA7G163100, AALP_AA7G164500, AALP_AA7G173800, AALP_AA7G186000, AALP_AA7G191400, AALP_AA7G200500, AALP_AA7G200700, AALP_AA7G237700,
AALP_AA7G239100, AALP_AA7G239200, AALP_AA7G244900, AALP_AA7G259900, AALP_AA7G265300, AALP_AA8G019700, AALP_AA8G020900, AALP_AA8G041900, AALP_AA8G045500, AALP_AA8G045600, AALP_AA8G047900, AALP_AA8G048000, AALP_AA8G049900, AALP_AA8G050000, AALP_AA8G050100, AALP_AA8G076800, AALP_AA8G078500, AALP_AA8G082700, AALP_AA8G089700, AALP_AA8G094200, AALP_AA8G104600, AALP_AA8G104700, AALP_AA8G109100, AALP_AA8G111800, AALP_AA8G119000,
AALP_AA8G119600, AALP_AA8G124700, AALP_AA8G138700, AALP_AA8G162900, AALP_AA8G177100, AALP_AA8G182600, AALP_AA8G185100, AALP_AA8G194600, AALP_AA8G203300, AALP_AA8G231800, AALP_AA8G240600, AALP_AA8G251800, AALP_AA8G257700, AALP_AA8G258700, AALP_AA8G265900, AALP_AA8G276300, AALP_AA8G285500, AALP_AA8G299800, AALP_AA8G306300, AALP_AA8G306500, AALP_AA8G316200, AALP_AA8G329800, AALP_AA8G337400, AALP_AA8G340900, AALP_AA8G346900,
AALP_AA8G352100, AALP_AA8G365500, AALP_AA8G369900, AALP_AA8G370900, AALP_AA8G372100, AALP_AA8G372200, AALP_AA8G374700, AALP_AA8G376600, AALP_AA8G382300, AALP_AA8G394000, AALP_AA8G410200, AALP_AA8G450600, AALP_AA8G457100, AALP_AA8G472400, AALP_AA8G481500, AALP_AA8G486400, AALP_AA8G503500, AALP_AA8G511500, AALP_AA8G512600, AALP_AA8G514300, AALP_AAs39757U000300, AALP_AAs42393U000600, AALP_AAs43532U000100, AALP_AAs44256U000200, AALP_AAs46367U000100,
AALP_AAs46448U000300, AALP_AAs47561U001000, AALP_AAs48252U001200, AALP_AAs57561U000200, AALP_AAs60498U000100, AALP_AAs61025U000300, AALP_AAs61185U000200, AALP_AAs62100U000100, AALP_AAs64694U000300, AALP_AAs70859U000100, AALP_AAs73268U000200, AALP_AAs75054U000200, MLO

Targets with a motif in a conserved element (709):
AALP_AA3G043900, AALP_AA5G107300, AALP_AA4G191500, AALP_AA7G148000, AALP_AA7G149700, AALP_AA5G138900, AALP_AA8G189000, AALP_AA3G207500, AALP_AA3G023900, AALP_AA5G081700, AALP_AA1G321100, AALP_AA5G109500, AALP_AA3G229900, AALP_AA7G262900, AALP_AA8G009600, AALP_AA3G048600, AALP_AA1G070300, AALP_AA3G005900, AALP_AA2G223900, AALP_AA8G486000, AALP_AA8G479800, AALP_AA3G198500, AALP_AA8G038300, AALP_AA7G009400, AALP_AA4G092900,
AALP_AA2G191600, AALP_AA8G088700, AALP_AA8G125800, AALP_AA4G223300, AALP_AA1G187500, AALP_AA7G147500, AALP_AA1G071500, AALP_AA5G288600, AALP_AA8G274500, AALP_AA1G314400, AALP_AA1G240000, AALP_AA1G263300, AALP_AA2G199000, AALP_AA6G308000, AALP_AAs53505U000200, AALP_AA4G269900, AALP_AA3G162300, AALP_AA8G207200, AALP_AA3G247400, AALP_AA8G327400, AALP_AA1G198800, AALP_AA8G389600, AALP_AA3G040300, AALP_AA3G104100, AALP_AA2G095900,
AALP_AA8G493300, AALP_AA8G199800, AALP_AA4G037600, AALP_AA8G375900, AALP_AA1G029200, AALP_AA8G196900, AALP_AA8G333300, AALP_AA8G283600, AALP_AA2G073500, AALP_AA6G208700, AALP_AA3G317600, AALP_AA8G024000, AALP_AA7G015200, AALP_AA5G074000, AALP_AA8G502100, AALP_AA1G332300, AALP_AA3G256600, AALP_AA2G224400, AALP_AA8G494700, AALP_AA3G226700, AALP_AA4G179200, AALP_AA8G229200, AALP_AA7G181100, AALP_AA3G182900, AALP_AA8G473600,
AALP_AA8G240800, AALP_AA3G076800, AALP_AAs55560U000700, AALP_AA5G275500, AALP_AA5G292900, AALP_AA6G291500, AALP_AA6G198300, AALP_AA3G323300, AALP_AA2G014000, AALP_AA8G208700, AALP_AA8G087100, AALP_AA8G331400, AALP_AA8G066600, AALP_AA3G263700, AALP_AA8G135800, AALP_AA3G190600, AALP_AA4G192700, AALP_AA2G093100, AALP_AA6G224000, AALP_AA8G207100, AALP_AA6G251500, AALP_AA7G258400, AALP_AA6G020500, AALP_AA3G009400, AALP_AA3G358600,
AALP_AA8G261400, AALP_AA8G246800, AALP_AAs42083U000100, AALP_AA2G263100, AALP_AA4G047800, AALP_AA5G191200, AALP_AA5G262800, AALP_AA4G141400, AALP_AA6G136600, AALP_AA2G145500, AALP_AA3G170500, AALP_AA8G238700, AALP_AA8G477900, AALP_AA6G326200, AALP_AA8G510400, AALP_AA6G195300, AALP_AA4G078300, AALP_AA5G070800, AALP_AA8G440300, AALP_AA8G476700, AALP_AA4G272400, AALP_AA1G140400, AALP_AA8G135700, AALP_AA3G257100, AALP_AA6G210100,
AALP_AA4G096800, AALP_AA8G359500, AALP_AA8G432300, AALP_AA1G330200, AALP_AA3G205500, AALP_AA3G175100, AALP_AA5G101600, AALP_AA5G288500, AALP_AA5G126400, AALP_AA5G119100, AALP_AA4G135300, AALP_AA3G277900, AALP_AA5G292800, AALP_AA6G264900, AALP_AA8G136300, AALP_AA2G047600, AALP_AA8G222000, AALP_AA8G262500, AALP_AA8G487600, AALP_AA8G088200, AALP_AA8G360600, AALP_AA7G022200, AALP_AA8G291100, AALP_AA5G201900, AALP_AA8G045200,
AALP_AA3G240700, AALP_AA4G047200, AALP_AA5G215600, AALP_AA3G309000, AALP_AA8G199900, AALP_AA4G240900, AALP_AA4G095200, AALP_AA3G369900, AALP_AA3G082600, AALP_AA7G086700, AALP_AA5G103100, AALP_AA2G076200, AALP_AA3G327900, AALP_AA7G258200, AALP_AA4G032800, AALP_AA7G076100, AALP_AA8G000300, AALP_AA7G212100, AALP_AA3G071400, AALP_AA3G075300, AALP_AA3G105800, AALP_AA1G171600, AALP_AA7G172600, AALP_AA2G217600, AALP_AA8G374500,
AALP_AA5G090800, AALP_AA8G460100, AALP_AA7G129800, AALP_AA5G172200, AALP_AAs66747U001300, AALP_AA8G185600, AALP_AA6G180700, AALP_AA2G100500, AALP_AA6G004400, AALP_AAs67536U000100, AALP_AA1G230400, AALP_AA2G260700, AALP_AA3G339600, AALP_AA3G301600, AALP_AAs42443U000100, AALP_AA1G256600, AALP_AA5G034200, AALP_AA1G016500, AALP_AA5G033900, AALP_AA6G202500, AALP_AA2G055100, AALP_AA3G133100, AALP_AA2G047000, AALP_AA8G404300, AALP_AA6G026400,
AALP_AA3G253700, AALP_AA3G375100, AALP_AA8G190300, AALP_AA8G045300, AALP_AA1G096000, AALP_AA8G360200, AALP_AA8G198600, AALP_AA6G265000, AALP_AA1G032400, AALP_AA5G163500, AALP_AA5G281500, AALP_AA5G202300, AALP_AA4G211900, AALP_AA7G091600, AALP_AA2G238600, AALP_AA3G293900, AALP_AA5G259400, AALP_AA1G118100, AALP_AA8G307500, AALP_AA2G051600, AALP_AA3G140000, AALP_AA5G063500, AALP_AA8G365300, AALP_AA3G279500, AALP_AA6G301200,
AALP_AA8G174300, AALP_AA4G121400, AALP_AA8G424200, AALP_AAs51353U000600, AALP_AA2G031400, AALP_AA4G076600, AALP_AA6G126100, AALP_AA8G450300, AALP_AA1G266500, AALP_AA5G095400, AALP_AA7G083900, AALP_AA1G200300, AALP_AA8G078000, AALP_AA3G117600, AALP_AA1G248800, AALP_AA2G216800, AALP_AA6G326700, AALP_AAs58904U000600, AALP_AAs61696U000200, AALP_AA5G140900, AALP_AA5G132900, AALP_AA4G211300, AALP_AA4G081200, AALP_AA3G102800, AALP_AA8G268000,
AALP_AA5G023700, AALP_AA4G186200, AALP_AA2G043100, AALP_AA8G065400, AALP_AA2G036700, AALP_AA1G157100, AALP_AA8G409900, AALP_AA8G371600, AALP_AA5G210900, AALP_AA7G099500, AALP_AA3G134800, AALP_AA7G115000, AALP_AA2G230100, AALP_AA8G201300, AALP_AA6G307400, AALP_AA8G348700, AALP_AA5G097500, AALP_AA3G009200, AALP_AA3G262800, AALP_AA8G507300, AALP_AA1G174400, AALP_AA4G273000, AALP_AAs71746U000200, AALP_AA7G266700, AALP_AA3G052700,
AALP_AA8G463600, AALP_AA5G174300, AALP_AA8G439600, AALP_AA7G093900, AALP_AA7G026700, AALP_AA8G197800, AALP_AA3G076900, AALP_AA8G221900, AALP_AA7G260600, AALP_AA8G493200, AALP_AA1G286900, AALP_AA8G093700, AALP_AA3G318600, AALP_AA3G103100, AALP_AA4G190800, AALP_AA6G284300, AALP_AA8G364500, AALP_AA8G277600, AALP_AA2G113800, AALP_AA5G181100, AALP_AA7G235900, AALP_AA8G083100, AALP_AA1G018900, AALP_AA7G134800, AALP_AA8G095700,
AALP_AA2G182200, AALP_AA2G200400, AALP_AA8G071700, AALP_AA4G005700, AALP_AA8G337800, AALP_AA6G259000, AALP_AA8G473700, AALP_AA8G017800, AALP_AA6G156300, AALP_AA7G102000, AALP_AA8G253900, AALP_AA5G190100, AALP_AA4G238600, AALP_AA3G240500, AALP_AA7G012500, AALP_AA6G054000, AALP_AA3G242300, AALP_AA3G086300, AALP_AA3G054600, AALP_AA7G163000, AALP_AA8G053700, AALP_AA8G423800, AALP_AA5G235800, AALP_AA2G256600, AALP_AA6G003500,
AALP_AA8G126200, AALP_AAs73724U000100, AALP_AA4G145600, AALP_AA8G261300, AALP_AA1G316900, AALP_AA5G146900, AALP_AA5G234200, AALP_AAs70636U000700, AALP_AA6G030500, AALP_AA8G017900, AALP_AA2G084000, AALP_AAs73797U000400, AALP_AAs63430U000100, AALP_AA1G039800, AALP_AA3G083200, AALP_AA6G157600, AALP_AA5G000300, AALP_AA3G196500, AALP_AA6G207400, AALP_AA5G230600, AALP_AA5G048800, AALP_AA5G147200, AALP_AA7G235800, AALP_AA1G008300, AALP_AA7G036300,
AALP_AA2G153600, AALP_AA8G387300, AALP_AA8G132400, AALP_AA8G099100, AALP_AA8G037300, AALP_AA6G116200, AALP_AA8G113800, AALP_AA3G099700, AALP_AA3G280000, AALP_AA6G181200, AALP_AAs60950U000100, AALP_AA8G364800, AALP_AA2G124300, AALP_AA8G339200, AALP_AA5G155600, AALP_AA3G125400, AALP_AA4G143900, AALP_AA6G355300, AALP_AA8G443900, AALP_AA3G083300, AALP_AA6G169000, AALP_AA4G099600, AALP_AA4G160200, AALP_AA8G385800, AALP_AAs60890U000200,
AALP_AA8G286300, AALP_AAs44826U000100, AALP_AA3G160300, AALP_AA1G054000, AALP_AA8G367800, AALP_AA4G233000, AALP_AA6G013400, AALP_AA8G444000, AALP_AA8G118500, AALP_AA5G212500, AALP_AA7G263000, AALP_AA5G155400, AALP_AA8G087200, AALP_AA8G101600, AALP_AA5G277700, AALP_AA1G174600, AALP_AA4G075600, AALP_AA3G104000, AALP_AA6G164800, AALP_AA5G024800, AALP_AA8G102400, AALP_AA1G206100, AALP_AA2G186200, AALP_AA7G242600, AALP_AA5G279700,
AALP_AA1G232300, AALP_AA8G065100, AALP_AA1G115400, AALP_AA7G015900, AALP_AA2G224000, AALP_AA1G130500, AALP_AA3G320900, AALP_AA8G472600, AALP_AA6G101400, AALP_AA7G262400, PFK, AALP_AAs68437U000400, AALP_AAs45999U000100, AALP_AA3G130600, AALP_AA3G093400, AALP_AA2G213400, AALP_AA1G046000, AALP_AA5G276200, AALP_AA8G028900, AALP_AA8G310900, AALP_AA8G012200, AALP_AA8G059600, AALP_AAs73517U000100, AALP_AA4G186500, AALP_AA1G196800,
AALP_AA3G228400, AALP_AA6G255900, AALP_AA8G425300, AALP_AA7G032700, AALP_AA6G212800, AALP_AA5G004200, AALP_AA5G108400, AALP_AA2G167200, AALP_AA5G268900, AALP_AA6G203100, AALP_AA1G092200, AALP_AA1G319600, AALP_AA8G401900, AALP_AA5G201800, AALP_AAs62519U000200, AALP_AA7G276000, AALP_AA2G046200, AALP_AA4G235500, AALP_AAs45999U001000, AALP_AA8G068800, AALP_AA8G167800, AALP_AA2G234700, AALP_AA4G103400, AALP_AA7G125200, AALP_AA1G332200,
AALP_AA5G199500, AALP_AA4G135200, AALP_AA7G020300, AALP_AA8G061000, AALP_AA8G513700, AALP_AA4G220300, AALP_AA1G330600, AALP_AA8G326400, AALP_AA8G505600, AALP_AA5G221400, AALP_AA3G205200, AALP_AA8G470800, AALP_AA6G304000, AALP_AA8G308200, AALP_AA6G216600, AALP_AA1G139100, AALP_AA1G183800, AALP_AA7G042000, AALP_AA8G026200, AALP_AA2G085700, AALP_AA5G068000, AALP_AA5G267800, AALP_AA4G169000, AALP_AA3G100700, AALP_AA2G121800,
AALP_AA3G371800, AALP_AA2G120100, AALP_AA1G320200, AALP_AA4G228100, AALP_AA1G149600, AALP_AA8G132000, AALP_AA1G318700, AALP_AA8G197400, AALP_AA3G071200, AALP_AA5G235900, AALP_AA3G009500, AALP_AA4G130300, AALP_AA4G169200, AALP_AA3G304200, AALP_AA1G327900, AALP_AA4G232000, AALP_AA5G093200, AALP_AA3G031200, AALP_AA8G432700, AALP_AA2G083100, AALP_AA6G348200, AALP_AA5G184300, AALP_AA6G324400, AALP_AA3G240300, AALP_AA3G348000,
AALP_AA8G254000, AALP_AA8G335900, AALP_AA1G295600, AALP_AA4G012300, AALP_AA1G335600, AALP_AA8G486300, AALP_AA6G313900, AALP_AA5G136900, AALP_AA5G290600, AALP_AA1G034200, AALP_AA6G208000, AALP_AA3G207400, AALP_AA3G147100, AALP_AA8G004800, AALP_AA8G170600, AALP_AA8G437700, AALP_AA3G218800, AALP_AA8G445800, AALP_AA3G083900, AALP_AA8G231600, AALP_AA3G362300, AALP_AA1G035900, AALP_AA3G207900, AALP_AA1G282900, AALP_AA7G084100,
AALP_AA8G314300, AALP_AA5G205000, AALP_AA2G088400, AALP_AA1G327600, AALP_AA1G311300, AALP_AAs51321U000500, AALP_AA1G053900, AALP_AA6G254400, AALP_AA1G333000, AALP_AA4G177000, AALP_AA3G034000, AALP_AAs60756U000100, AALP_AA4G145700, AALP_AA4G202200, AALP_AA3G048200, AALP_AA8G314700, AALP_AA7G203400, AALP_AA7G011900, AALP_AA3G115600, AALP_AA3G079200, AALP_AA8G082400, AALP_AA1G066500, AALP_AA8G164400, AALP_AA1G031300, AALP_AA6G211900,
AALP_AA7G073900, AALP_AA6G303900, AALP_AA1G032000, AALP_AA1G247500, AALP_AA2G236500, AALP_AA8G440200, AALP_AAs60890U000100, AALP_AA1G188900, AALP_AA6G146800, AALP_AAs39056U000200, AALP_AA5G088900, AALP_AA7G061300, AALP_AA6G214700, AALP_AA3G364100, AALP_AA8G337700, AALP_AA6G101300, AALP_AA5G213900, AALP_AA6G205500, AALP_AA1G014500, AALP_AA5G079500, AALP_AA6G002400, AALP_AA1G286200, AALP_AA6G197500, AALP_AA8G075900, AALP_AA1G015200,
AALP_AA8G088900, AALP_AA4G090300, AALP_AA5G148000, AALP_AA3G037300, AALP_AA8G423700, AALP_AAs41607U000400, AALP_AA5G159800, AALP_AA3G315700, AALP_AA1G069900, AALP_AA8G423100, AALP_AA2G159200, AALP_AA8G511300, AALP_AA1G020000, AALP_AA4G251500, AALP_AA5G093300, AALP_AA3G349300, AALP_AA6G197600, AALP_AA7G107700, AALP_AA5G139500, AALP_AA4G161700, AALP_AA8G082300, AALP_AA7G243100, AALP_AA4G146300, AALP_AA4G269800, AALP_AA6G226900,
AALP_AA8G188800, AALP_AA8G308700, AALP_AA8G252200, AALP_AA6G092500, AALP_AA8G493000, AALP_AA5G147000, AALP_AA8G412300, AALP_AA3G022300, AALP_AA3G274600, AALP_AA3G200300, AALP_AA7G264500, AALP_AA8G342300, AALP_AAs59949U000400, AALP_AA8G131900, AALP_AA5G017000, AALP_AA3G171100, AALP_AA5G276100, AALP_AA6G116300, AALP_AA5G091500, AALP_AA1G045900, AALP_AA1G127600, AALP_AA6G119600, AALP_AA4G201900, AALP_AA7G188500, AALP_AAs48252U000900,
AALP_AA4G236600, AALP_AA4G182900, AALP_AA7G113200, AALP_AA6G291900, AALP_AA5G000400, AALP_AA7G260900, AALP_AA7G001400, AALP_AA6G142300, AALP_AA8G398100, AALP_AA1G237100, AALP_AA1G202300, AALP_AAs39978U000200, AALP_AA8G056800, AALP_AA1G176100, AALP_AA2G029300, AALP_AA5G242400, AALP_AA7G111300, AALP_AA4G089600, AALP_AA3G117000, AALP_AA5G283100, AALP_AA2G239500, AALP_AA8G052600, AALP_AA5G185500, AALP_AA8G013900, AALP_AA2G259500,
AALP_AA3G174800, AALP_AA1G192900, AALP_AA7G048900, AALP_AA5G161200, AALP_AA7G042800, AALP_AA3G198100, AALP_AA2G000100, AALP_AA6G210200, AALP_AA2G007700, AALP_AA5G082000, AALP_AA8G412600, AALP_AA1G022900, AALP_AA8G505800, AALP_AA1G160500, AALP_AA7G119600, AALP_AA7G161000, AALP_AAs45999U000800, AALP_AA8G362600, AALP_AAs55026U000200, AALP_AA1G041900, AALP_AA1G031400, AALP_AA3G010000, AALP_AA8G174500, AALP_AA3G308900, AALP_AAs48252U000400,
AALP_AA2G106900, AALP_AAs65934U000800, AALP_AA5G163700, AALP_AA6G257100, AALP_AA7G113000, AALP_AA7G018600, AALP_AA5G001400, AALP_AA8G040200, AALP_AA5G255700, AALP_AA8G314800, AALP_AA8G050500, AALP_AA4G054500, AALP_AA1G120500, AALP_AA6G045100, AALP_AA7G203300, AALP_AA6G025300, AALP_AA8G298200, AALP_AA4G236300, AALP_AA4G037800, AALP_AA1G015300, AALP_AA8G135000, AALP_AA4G142600, AALP_AA8G176600, AALP_AA1G147500, AALP_AA2G176000,
AALP_AAs46970U000100, AALP_AA7G082100, AALP_AA2G166200, AALP_AA1G274000, AALP_AA8G031500, AALP_AA2G086800, AALP_AAs60811U000100, AALP_AA5G291900, AALP_AA7G004000
